Butanoate metabolism in Oceanibaculum pacificum MCCC 1A02656
Subsystem of EMBL GEMs Oceanibaculum pacificum MCCC 1A02656, a genome-scale metabolic model of Oceanibaculum pacificum MCCC 1A02656. It holds 3 reactions and 2 genes.
The model file names no subsystems; reactions are grouped by the subsystem or pathway that their identifiers have in BiGG, VMH, KEGG or MetaCyc, so a group may be only a fragment of its pathway.

- NAD+ + R Acetoin → H+ + NADH + Diacetyl in the cytosol. Acetoin dehydrogenase (EC 1.1.1.303), encoded by WP_067554759.1.
- NADP+ + R Acetoin → H+ + NADPH + Diacetyl in the cytosol. Acetoin dehydrogenase, encoded by WP_067554759.1.
- CO2 + H2O ⇌ H+ + Bicarbonate in the cytosol. HCO3 equilibration reaction (EC 4.2.1.1), encoded by WP_067553645.1 (can also be spontaneous).

Genes: WP_067554759.1, WP_067553645.1